Organism: Sagittula stellata E-37. Proteins placed by automatic annotation (unreviewed entries).

Member: tRNA (guanine(46)-N(7))-methyltransferase (EC 2.1.1.33). Genes: trmB (SSE37_13878, A3K579)
  guanosine(46) in tRNA + S-adenosyl-L-methionine = N(7)-methylguanosine(46) in tRNA + S-adenosyl-L-homocysteine [RHEA:42708]

Pathway: N(7)-methylguanine-tRNA biosynthesis (trna modification) in Sagittula stellata E-37.
